Pentose phosphate pathway in Helicobacter anseris

Class: Carbohydrate degradation. Proteins placed by automatic annotation (unreviewed entries).

Sub-pathway: D-glyceraldehyde 3-phosphate and beta-D-fructose 6-phosphate from D-ribose 5-phosphate and D-xylulose 5-phosphate (non-oxidative stage)
Step 2 of 3: transaldolase (EC 2.2.1.2). Genes: tal (CQA57_00955, A0A3D8JCJ8)
  D-sedoheptulose 7-phosphate + D-glyceraldehyde 3-phosphate = D-erythrose 4-phosphate + beta-D-fructose 6-phosphate [RHEA:17053]
